A KEGG organism pathway
Organism: Penaeus japonicus (kuruma prawn) (Eukaryotes > Animals > other Arthropods > Crustaceans)
Genes are placed on KEGG's reference pathway by orthology. The organism may not use every step.

## Reaction sequence 1
1) D-Fructose 6-phosphate + D-Glyceraldehyde 3-phosphate <=> D-Erythrose 4-phosphate + D-Xylulose 5-phosphate (R01067, EC 2.2.1.1). Catalysed by transketolase: 122260680.
2) D-Erythrose 4-phosphate + D-Fructose 6-phosphate <=> Sedoheptulose 7-phosphate + D-Glyceraldehyde 3-phosphate. Sedoheptulose 7-phosphate + D-Glyceraldehyde 3-phosphate <=> D-Erythrose 4-phosphate + D-Fructose 6-phosphate (R08575, EC 2.2.1.2). Catalysed by transaldolase: Taldo (122258912).
3) Sedoheptulose 7-phosphate + D-Glyceraldehyde 3-phosphate <=> D-Ribose 5-phosphate + D-Xylulose 5-phosphate (R01641, EC 2.2.1.1). Catalysed by transketolase: 122260680.
4) D-Xylulose 5-phosphate <=> D-Ribulose 5-phosphate. D-Ribulose 5-phosphate <=> D-Xylulose 5-phosphate (R01529, EC 5.1.3.1). Catalysed by ribulose-phosphate 3-epimerase: Rpe (122245132).
5) D-Ribulose 5-phosphate <=> D-Ribose 5-phosphate. D-Ribose 5-phosphate <=> D-Ribulose 5-phosphate (R01056, EC 5.3.1.6). Catalysed by ribose 5-phosphate isomerase A: Rpi (122246776).

## Reaction sequence 2 (genes listed for only part of it)
1) beta-D-Glucose 6-phosphate => D-Glucono-1,5-lactone 6-phosphate. Reaction R02736 or R10907. No gene is listed for this step.
2) D-Glucono-1,5-lactone 6-phosphate => 6-Phospho-D-gluconate. D-Glucono-1,5-lactone 6-phosphate + H2O <=> 6-Phospho-D-gluconate (R02035, EC 3.1.1.31). Catalysed by 6-phosphogluconolactonase: Pgls (122248091).
3) 6-Phospho-D-gluconate => D-Ribulose 5-phosphate. Reaction R01528 or R10221. No gene is listed for this step.
4) D-Ribulose 5-phosphate <=> D-Xylulose 5-phosphate. Reaction R01529 (Rpe), as in step 4 of reaction sequence 1.
5) From the product of step 3: D-Ribulose 5-phosphate <=> D-Ribose 5-phosphate. Reaction R01056 (Rpi), as in step 5 of reaction sequence 1.
6) D-Ribose 5-phosphate + D-Xylulose 5-phosphate <=> Sedoheptulose 7-phosphate + D-Glyceraldehyde 3-phosphate. Reaction R01641 (122260680), as in step 3 of reaction sequence 1.
7) Sedoheptulose 7-phosphate + D-Glyceraldehyde 3-phosphate <=> D-Erythrose 4-phosphate + D-Fructose 6-phosphate. Reaction R08575 (Taldo), as in step 2 of reaction sequence 1.
8) D-Erythrose 4-phosphate + D-Xylulose 5-phosphate <=> D-Fructose 6-phosphate + D-Glyceraldehyde 3-phosphate. Reaction R01067 (122260680), as in step 1 of reaction sequence 1.
9) D-Fructose 6-phosphate <=> alpha-D-Glucose 6-phosphate. alpha-D-Glucose 6-phosphate <=> D-Fructose 6-phosphate (R13199, EC 5.3.1.9). Catalysed by glucose-6-phosphate isomerase: 122255165.
10) alpha-D-Glucose 6-phosphate <=> beta-D-Glucose 6-phosphate (R02739, EC 5.3.1.9). Catalysed by glucose-6-phosphate isomerase: 122255165.

## Further reactions
  D-Fructose 6-phosphate => D-Fructose 1,6-bisphosphate. ATP + D-Fructose 6-phosphate <=> ADP + D-Fructose 1,6-bisphosphate (R00756, EC 2.7.1.11). Catalysed by 6-phosphofructokinase 1: Pfk (122244122).
  D-Fructose 1,6-bisphosphate <=> D-Glyceraldehyde 3-phosphate. D-Fructose 1,6-bisphosphate <=> Glycerone phosphate + D-Glyceraldehyde 3-phosphate (R01068, EC 4.1.2.13). Catalysed by fructose-bisphosphate aldolase, class I: 122256352, 122256353.
  D-Ribose 5-phosphate <=> 5-Phospho-alpha-D-ribose 1-diphosphate. ATP + D-Ribose 5-phosphate <=> AMP + 5-Phospho-alpha-D-ribose 1-diphosphate (R01049, EC 2.7.6.1). Catalysed by ribose-phosphate pyrophosphokinase: Prps (122264458).
  D-Fructose 1,6-bisphosphate => D-Fructose 6-phosphate. D-Fructose 1,6-bisphosphate + H2O <=> D-Fructose 6-phosphate + Orthophosphate (R00762, EC 3.1.3.11). Catalysed by fructose-1,6-bisphosphatase I: fbp (122247671).
  alpha-D-Glucose 6-phosphate <=> beta-D-Fructose 6-phosphate (R02740, EC 5.3.1.9). Catalysed by glucose-6-phosphate isomerase: 122255165.
  D-Glycerate => 2-Phospho-D-glycerate. D-Glycerate + ATP <=> 2-Phospho-D-glycerate + ADP (R08572, EC 2.7.1.165). Catalysed by glycerate 2-kinase: 122246667, 122264701.
  D-Glucono-1,5-lactone => D-Gluconic acid. D-Glucono-1,5-lactone + H2O <=> D-Gluconic acid (R01519, EC 3.1.1.17). Catalysed by gluconolactonase: LOC122245894 (122245894), LOC122245895 (122245895), LOC122245900 (122245900), LOC122246980 (122246980), 122246982, LOC122251491 (122251491), LOC122255055 (122255055).
  D-Ribose <=> D-Ribose 5-phosphate. ATP + D-Ribose <=> ADP + D-Ribose 5-phosphate (R01051, EC 2.7.1.15). Catalysed by ribokinase: 122265024.
  alpha-D-Ribose 1-phosphate <=> D-Ribose 5-phosphate (R01057, EC 5.4.2.2, 5.4.2.7). Catalysed by phosphoglucomutase: Pgm1 (122262034); phosphoglucomutase / phosphopentomutase: 122253070.
  Sedoheptulose => Sedoheptulose 7-phosphate. ATP + Sedoheptulose <=> ADP + Sedoheptulose 7-phosphate (R01844, EC 2.7.1.14). Catalysed by sedoheptulokinase: 122246496.
  2-Deoxy-D-ribose 1-phosphate <=> 2-Deoxy-D-ribose 5-phosphate (R02749, EC 5.4.2.7). Catalysed by phosphoglucomutase / phosphopentomutase: 122253070.
  2-Deoxy-D-ribose 5-phosphate <=> D-Glyceraldehyde 3-phosphate. 2-Deoxy-D-ribose 5-phosphate <=> D-Glyceraldehyde 3-phosphate + Acetaldehyde (R01066, EC 4.1.2.4). Catalysed by deoxyribose-phosphate aldolase: Dera (122242806).
  Deoxyribose <=> 2-Deoxy-D-ribose 5-phosphate. 2-Deoxy-D-ribose 5-phosphate + ADP <=> Deoxyribose + ATP (R02750, EC 2.7.1.15). Catalysed by ribokinase: 122265024.

This pathway is Pentose phosphate pathway - Penaeus japonicus (kuruma prawn).
KEGG pathway pja00030
Class: Metabolism > Carbohydrate metabolism

The pentose phosphate pathway is a process of glucose turnover that produces NADPH as reducing equivalents and pentoses as essential parts of nucleotides. There are two different phases in the pathway. One is irreversible oxidative phase in which glucose-6P is converted to ribulose-5P by oxidative decarboxylation, and NADPH is generated. The other is reversible non-oxidative phase in which phosphorylated sugars are interconverted to generate xylulose-5P, ribulose-5P, and ribose-5P. Phosphoribosyl pyrophosphate (PRPP) formed from ribose-5P is an activated compound used in the biosynthesis of histidine and purine/pyrimidine nucleotides. This pathway map also shows the Entner-Doudoroff pathway where 6-P-gluconate is dehydrated and then cleaved into pyruvate and glyceraldehyde-3P.

## Modules complete in this genome
  PRPP biosynthesis, ribose-5P => PRPP (M00005)
  Pentose phosphate pathway, non-oxidative phase, fructose-6P => ribose-5P (M00007)
